Propanoate metabolism - Hymenobacter latericius
KEGG pathway hyq00640
Organism: Hymenobacter latericius (Prokaryotes > Bacteria > Bacteroidota > Hymenobacter)
Derived from the reference map by orthology, which does not show that the pathway is active here.
Only part of this genome's gene assignments is listed here.
Class: Metabolism > Carbohydrate metabolism

[Reactions]
* (R)-Methylmalonyl-CoA <=> Succinyl-CoA (R00833, EC 5.4.99.2). Catalysed by methylmalonyl-CoA mutase: scpA (OIS50_19355).
* (2S,3R)-3-Hydroxybutane-1,2,3-tricarboxylate <=> Succinate. (2S,3R)-3-Hydroxybutane-1,2,3-tricarboxylate <=> Pyruvate + Succinate (R00409, EC 4.1.3.30). Catalysed by isocitrate/methylisocitrate lyase: aceA (OIS50_00270).
* Propanoyl-CoA <=> Propionyladenylate. Propionyladenylate + CoA <=> AMP + Propanoyl-CoA (R00926, EC 6.2.1.1, 6.2.1.17). Catalysed by acetyl-CoA synthetase: acs (OIS50_06220); propionyl-CoA synthetase: OIS50_06225.
* Propionyladenylate <=> Propanoate. ATP + Propanoate <=> Diphosphate + Propionyladenylate (R01354, EC 6.2.1.1, 6.2.1.17). Catalysed by acetyl-CoA synthetase: acs; propionyl-CoA synthetase: OIS50_06225.
* Propanoyl phosphate <=> Propanoyl-CoA. Propanoyl-CoA + Orthophosphate <=> Propanoyl phosphate + CoA (R00921, EC 2.3.1.8). Catalysed by phosphate acetyltransferase: pta (OIS50_13965).
* Thiamin diphosphate + 2-Oxobutanoate => 2-(alpha-Hydroxypropyl)thiamine diphosphate. 2-Oxobutanoate + Thiamin diphosphate <=> 2-(alpha-Hydroxypropyl)thiamine diphosphate + CO2 (R10996, EC 1.2.4.4). Catalysed by 2-oxoisovalerate dehydrogenase E1 component: OIS50_04405, OIS50_13250.
* 2-(alpha-Hydroxypropyl)thiamine diphosphate + Enzyme N6-(lipoyl)lysine <=> Enzyme N6-(S-propyldihydrolipoyl)lysine + Thiamin diphosphate (R10997, EC 1.2.4.4). Catalysed by 2-oxoisovalerate dehydrogenase E1 component: OIS50_04405, OIS50_13250.
* Enzyme N6-(dihydrolipoyl)lysine => Enzyme N6-(lipoyl)lysine. Enzyme N6-(dihydrolipoyl)lysine + NAD+ <=> Enzyme N6-(lipoyl)lysine + NADH + H+ (R07618, EC 1.8.1.4). Catalysed by dihydrolipoyl dehydrogenase: lpdA (OIS50_09140), lpdA (OIS50_13010).
* Acetyl-CoA => Malonyl-CoA. ATP + Acetyl-CoA + HCO3- <=> ADP + Orthophosphate + Malonyl-CoA (R00742, EC 6.4.1.2). Catalysed by acetyl-CoA carboxylase, biotin carboxylase subunit: accC (OIS50_05550), accC (OIS50_06880); acetyl-CoA carboxylase carboxyl transferase subunit beta: accD (OIS50_18835); acetyl-CoA carboxylase biotin carboxyl carrier protein: accB (OIS50_06875).
* Succinate <=> Succinyl-CoA. ATP + Succinate + CoA <=> ADP + Orthophosphate + Succinyl-CoA (R00405, EC 6.2.1.5). Catalysed by succinyl-CoA synthetase alpha subunit: sucD (OIS50_11005); succinyl-CoA synthetase beta subunit: sucC (OIS50_08545).
